Pathway: Spinocerebellar ataxia - Heterocephalus glaber (naked mole-rat)
KEGG pathway hgl05017
Organism: Heterocephalus glaber (naked mole-rat) (Eukaryotes > Animals > Mammals > Rodents)
Derived from the reference map by orthology, which does not show that the pathway is active here.
Class: Human Diseases > Neurodegenerative disease

The autosomal dominant spinocerebellar ataxias (SCAs) are a group of progressive neurodegenerative diseases characterised by loss of balance and motor coordination due to the primary dysfunction of the cerebellum. Compelling evidence points to major aetiological roles for transcriptional dysregulation, protein aggregation and clearance, autophagy, the ubiquitin-proteasome system, alterations of calcium homeostasis, mitochondria defects, toxic RNA gain-of-function mechanisms and eventual cell death with apoptotic features of neurons during SCA disease progression.

[Interactions and regulation (reference wiring, genes placed by orthology)]
* L-Glutamate activates Grm1 and Gria1/Gria2/Gria3.
* Grm1 activates Gnaq.
* Gnaq activates Plcb4 group (Plcb4, Plcb3, Plcb2, Plcb1).
* Plcb4 group activates Diacylglycerol and D-myo-Inositol 1,4,5-trisphosphate.
* D-myo-Inositol 1,4,5-trisphosphate activates Itpr1/Itpr2/Itpr3.
* Diacylglycerol activates Prkca/Prkcb/Prkcg.
* Prkca/Prkcb/Prkcg has lost its interaction with Trpc3.
* Calcium cation activates Ryr1.
* Atxn2l/Atxn2/Atxn3 activates Itpr1/Itpr2/Itpr3.
* Pdyn activates Grin1 group (Grin1, Grin2a, Grin2b, Grin2c, Grin2d, Grin3a, Grin3b).
* Oma1 activates Opa1.
* Prkca/Prkcb/Prkcg inhibits Trpc3.
* Sptbn2 inhibits Grm1.
* Atxn3 indirectly inhibits the complex of Psma6 group (Psma6, Psma2, Psma4, Psma7, Psma8, Psma5, Psma1, Psma3, Psmb6, Psmb7, Psmb3, Psmb2, Psmb5, Psmb1, Psmb4) + Psmc2 group (Psmc2, Psmc1, Psmc4, Psmc6, Psmc3, Psmc5, Psmd2, Psmd1, Psmd3, Psmd9, Psmd12, Psmd11, Psmd6, Psmd7, Psmd13, Psmd4, Psmd14, Psmd8, Adrm1, 101722306 [PSMC1]).
* The complex of Ern1 + Traf2 activates Map3k5.
* Map3k5 activates Mapk9/Mapk10/Mapk8.
* Atxn1l/Atxn1 inhibits Kat5.
* The complex of Kat5 + Rora has lost its interaction with Itpr1, Atp2a1/Atp2a2/Atp2a3, Trpc3, Slc1a6 and Grm1.
* Ambra1 activates Becn1/101713661 [BECN] by phosphorylation.
* Atxn3 has lost its interaction with Becn1/101713661 [BECN].
* Pum1/Pum2 has lost its interaction with Atxn1l/Atxn1.
* Mtor inhibits Ulk1/Ulk2 by phosphorylation.
* Pik3c3 activates 1-Phosphatidyl-1D-myo-inositol 3-phosphate.
* 1-Phosphatidyl-1D-myo-inositol 3-phosphate activates Wipi1/Wipi2.
* Atg2a/Atg2b binds Wipi1/Wipi2.
* Tbp/Tbpl1/Tbpl2 has lost its interaction with Xbp1/LOC101714834 and Myod1.
* Tbp/Tbpl1/Tbpl2 inhibits Rbpjl/Rbpj, Sp1, Gtf2b and Nfya.
* Reln activates Vldlr.
* Vldlr binds Dab1.
* Dab1 activates Pik3ca group (Pik3ca, Pik3cd, Pik3cb, Pik3r1, Pik3r3, Pik3r2).
* Pik3ca group activates Akt1/Akt3/Akt2.

[Genes]
* Pik3c3 (101720820): phosphatidylinositol 3-kinase catalytic subunit type 3 [K00914; EC 2.7.1.137]
* Pik3ca (101711934): phosphatidylinositol-4,5-bisphosphate 3-kinase catalytic subunit alpha [K00922; EC 2.7.1.153]
* Pik3cd (101712941): phosphatidylinositol-4,5-bisphosphate 3-kinase catalytic subunit delta [K00922; EC 2.7.1.153]
* Pik3cb (101715249): phosphatidylinositol-4,5-bisphosphate 3-kinase catalytic subunit beta [K00922; EC 2.7.1.153]
* Pik3r1 (101703691): phosphoinositide-3-kinase regulatory subunit 1 [K02649]
* Pik3r3 (101717096): phosphatidylinositol 3-kinase regulatory subunit gamma [K02649]
* Pik3r2 (101718815): phosphoinositide-3-kinase regulatory subunit 2 [K02649]
* Prkca (101716044): protein kinase C alpha [K02677; EC 2.7.11.13]
* Psma1 (101724081): proteasome subunit alpha 1 [K02725; EC 3.4.25.1]
* Psma2 (101702709): proteasome subunit alpha 2 [K02726; EC 3.4.25.1]
* Psma3 (101704566): proteasome subunit alpha 3 [K02727; EC 3.4.25.1]
* Psma4 (101701639): proteasome subunit alpha 4 [K02728; EC 3.4.25.1]
* Psma5 (101699124): proteasome subunit alpha 5 [K02729; EC 3.4.25.1]
* Psma6 (101709607): proteasome subunit alpha 6 [K02730; EC 3.4.25.1]
* Psma7 (101697423): proteasome subunit alpha 7 [K02731; EC 3.4.25.1]
* Psma8 (101703620): proteasome subunit alpha 8 [K02731; EC 3.4.25.1]
* Psmb1 (101701261): proteasome subunit beta 1 [K02732; EC 3.4.25.1]
* Psmb2 (101712502): proteasome subunit beta 2 [K02734; EC 3.4.25.1]
* Psmb3 (101720602): proteasome subunit beta 3 [K02735; EC 3.4.25.1]
* Psmb4 (101720684): proteasome subunit beta 4 [K02736; EC 3.4.25.1]
* Psmb5 (101720045): proteasome subunit beta 5 [K02737; EC 3.4.25.1]
* Psmb6 (101712906): proteasome subunit beta 6 [K02738; EC 3.4.25.1]
* Psmb7 (101719491): proteasome subunit beta 7 [K02739; EC 3.4.25.1]
* Psmd2 (101711698): proteasome 26S subunit, non-ATPase 2 [K03028]
* Psmd4 (101702092): proteasome 26S subunit, non-ATPase 4 [K03029]
* Psmd14 (101697286): proteasome 26S subunit, non-ATPase 14 [K03030]
* Psmd8 (101706427): proteasome 26S subunit, non-ATPase 8 [K03031]
* Psmd1 (101699553): proteasome 26S subunit, non-ATPase 1 [K03032]
* Psmd3 (101700231): proteasome 26S subunit, non-ATPase 3 [K03033]
* Psmd12 (101714054): proteasome 26S subunit, non-ATPase 12 [K03035]
* Psmd11 (101724437): proteasome 26S subunit, non-ATPase 11 [K03036]
* Psmd6 (101703034): proteasome 26S subunit, non-ATPase 6 [K03037]
* Psmd7 (101709806): proteasome 26S subunit, non-ATPase 7 [K03038]
* Psmd13 (101698107): proteasome 26S subunit, non-ATPase 13 [K03039]
* Psmc2 (101721422): proteasome 26S subunit, ATPase 2 [K03061]
* Psmc1 (101698658): proteasome 26S subunit, ATPase 1 [K03062]
* 101722306: 26S protease regulatory subunit 4-like [K03062]
* Psmc4 (101717896): proteasome 26S subunit, ATPase 4 [K03063]
* Psmc6 (101716297): proteasome 26S subunit, ATPase 6 [K03064]
* Psmc3 (101706267): proteasome 26S subunit, ATPase 3 [K03065]
* Psmc5 (101710432): proteasome 26S subunit, ATPase 5 [K03066]
* Tbp (101702646): TATA-box binding protein [K03120]
* Tbpl1 (101708931): TATA-box binding protein like 1 [K03120]
* Tbpl2 (101724326): TATA-box binding protein like 2 [K03120]
* Gtf2b (101703911): general transcription factor IIB [K03124]
* Traf2 (101705156): TNF receptor associated factor 2 [K03173; EC 2.3.2.27]
* Cacna1a (101725815): calcium voltage-gated channel subunit alpha1 A [K04344]
* Map3k5 (101712051): mitogen-activated protein kinase kinase kinase 5 [K04426; EC 2.7.11.25]
* Mapk9 (101698286): mitogen-activated protein kinase 9 [K04440; EC 2.7.11.24]
* Mapk10 (101712980): mitogen-activated protein kinase 10 [K04440; EC 2.7.11.24]
* Mapk8 (101715259): mitogen-activated protein kinase 8 [K04440; EC 2.7.11.24]
* Akt1 (101700695): AKT serine/threonine kinase 1 [K04456; EC 2.7.11.1]
* Akt3 (101701289): AKT serine/threonine kinase 3 [K04456; EC 2.7.11.1]
* Akt2 (101719164): AKT serine/threonine kinase 2 [K04456; EC 2.7.11.1]
* Grm1 (101712477): glutamate metabotropic receptor 1 [K04603]
* Gnaq (101715420): G protein subunit alpha q [K04634]
* Sp1 (101697506): Sp1 transcription factor [K04684]
* Kcnc3 (101701612): potassium voltage-gated channel Shaw-related subfamily C member 3 [K04889]
* Kcnd3 (101700308): potassium voltage-gated channel Shal-related subfamily D member 3 [K04893]
* Itpr1 (101706047): inositol 1,4,5-trisphosphate receptor type 1 [K04958]
* Itpr2 (101716022): inositol 1,4,5-trisphosphate receptor type 2 [K04959]
* Itpr3 (101706978): inositol 1,4,5-trisphosphate receptor type 3 [K04960]
* Ryr1 (101708954): ryanodine receptor 1 [K04961]
* Trpc3 (101719053): transient receptor potential cation channel subfamily C member 3 [K04966]
* Gria1 (101724828): glutamate ionotropic receptor AMPA type subunit 1 [K05197]
* Gria2 (101708417): glutamate ionotropic receptor AMPA type subunit 2 [K05198]
* Gria3 (101713289): glutamate ionotropic receptor AMPA type subunit 3 [K05199]
* Grin1 (101720185): glutamate ionotropic receptor NMDA type subunit 1 [K05208]
* Grin2a (101716707): glutamate ionotropic receptor NMDA type subunit 2A [K05209]
* Grin2b (101723091): glutamate ionotropic receptor NMDA type subunit 2B [K05210]
* Grin2c (101698922): glutamate ionotropic receptor NMDA type subunit 2C [K05211]
* Grin2d (101710918): glutamate ionotropic receptor NMDA type subunit 2D [K05212]
* Grin3a (101711032): glutamate ionotropic receptor NMDA type subunit 3A [K05213]
* Grin3b (101711021): glutamate ionotropic receptor NMDA type subunit 3B [K05214]
* Slc1a6 (101718705): solute carrier family 1 (high affinity glutamate/aspartate transporter), member 6 [K05617]
* Atp2a1 (101716306): ATPase sarcoplasmic/endoplasmic reticulum Ca2+ transporting 1 [K05853; EC 7.2.2.10]
* Atp2a2 (101720630): ATPase sarcoplasmic/endoplasmic reticulum Ca2+ transporting 2 [K05853; EC 7.2.2.10]
* Atp2a3 (101726683): ATPase sarcoplasmic/endoplasmic reticulum Ca2+ transporting 3 [K05853; EC 7.2.2.10]
* Plcb4 (101696454): phospholipase C beta 4 [K05858; EC 3.1.4.11]
* Plcb3 (101697744): phospholipase C beta 3 [K05858; EC 3.1.4.11]
* Plcb2 (101708380): phospholipase C beta 2 [K05858; EC 3.1.4.11]
* Plcb1 (101725860): phospholipase C beta 1 [K05858; EC 3.1.4.11]
* Vdac1 (101708247): voltage dependent anion channel 1 [K05862]
* Slc25a5 (101697130): solute carrier family 25 member 5 [K05863]
* Slc25a31 (101698774): solute carrier family 25 member 31 [K05863]
* Slc25a6 (101703823): solute carrier family 25 member 6 [K05863]
* Slc25a4 (101706144): solute carrier family 25 member 4 [K05863]
* Rbpjl (101701560): recombination signal binding protein for immunoglobulin kappa J region like [K06053]
* Rbpj (101726624): recombination signal binding protein for immunoglobulin kappa J region [K06053]
* Reln (101719888): reelin [K06249; EC 3.4.21.-]
* Adrm1 (101701681): adhesion regulating molecule 1 [K06691]
* Psmd9 (101704885): proteasome 26S subunit, non-ATPase 9 [K06693]
* Mtor (101725626): mechanistic target of rapamycin [K07203; EC 2.7.11.1]
* Nfya (101717746): nuclear transcription factor Y subunit alpha [K08064]
* Ulk2 (101712848): unc-51 like autophagy activating kinase 2 [K08269; EC 2.7.11.1]
* Atg13 (101722321): autophagy related 13 [K08331]
* Pik3r4 (101707122): phosphoinositide-3-kinase regulatory subunit 4 [K08333; EC 2.7.11.1]
* Becn1 (101712212): beclin 1 [K08334]
* 101713661: beclin-2-like [K08334]
* Rora (101721524): RAR related orphan receptor A [K08532]
* 101697060: cytochrome c [K08738]
* 101698192: cytochrome c [K08738]
* 101700356: cytochrome c [K08738]
* 101704529: cytochrome c [K08738]
* 101704956: cytochrome c [K08738]
* 101706454: cytochrome c [K08738]
* 101711005: cytochrome c [K08738]
* 101713105: cytochrome c [K08738]
* Cycs (101718508): cytochrome c [K08738]
* 101721536: cytochrome c [K08738]
* 101723798: cytochrome c [K08738]
* 101724567: cytochrome c [K08738]
* Ern1 (101714734): endoplasmic reticulum to nucleus signaling 1 [K08852; EC 2.7.11.1, 3.1.26.-]
* Afg3l2 (101720801): AFG3 like matrix AAA peptidase subunit 2 [K08956; EC 3.4.24.-]
* 101723550: AFG3-like protein 1 [K08956; EC 3.4.24.-]
* LOC101714834 (101714834): uncharacterized LOC101714834 [K09027]
* Xbp1 (101723083): X-box binding protein 1 [K09027]
* Myod1 (101707846): myogenic differentiation 1 [K09064]
* Ppif (101709131): peptidylprolyl isomerase F [K09565; EC 5.2.1.8]
* Kat5 (101715110): lysine acetyltransferase 5 [K11304; EC 2.3.1.48]
* Atxn3 (101725084): ataxin 3 [K11863; EC 3.4.22.-]
* Nop56 (101709925): NOP56 ribonucleoprotein [K14564]
* Vdac2 (101723570): voltage dependent anion channel 2 [K15040]
* Vdac3 (101709540): voltage dependent anion channel 3 [K15041]
* Pdyn (101706698): prodynorphin [K15840]
* Opa1 (101698766): OPA1, mitochondrial dynamin like GTPase [K17079; EC 3.6.5.5]
* Rb1cc1 (101696553): RB1 inducible coiled-coil 1 [K17589]
* 101721047: RB1-inducible coiled-coil protein 1-like [K17589]
* Twnk (101719932): twinkle mtDNA helicase [K17680; EC 5.6.2.3]
* Atg14 (101723970): autophagy related 14 [K17889]
* Atg2a (101706866): autophagy related 2A [K17906]
* Atg2b (101716535): autophagy related 2B [K17906]
* Wipi1 (101722436): WD repeat domain, phosphoinositide interacting 1 [K17908]
* Wipi2 (101722837): WD repeat domain, phosphoinositide interacting 2 [K17908]
* Pum1 (101698365): pumilio RNA-binding family [K17943]
* Pum2 (101724249): pumilio RNA-binding family [K17943]
* Ambra1 (101725050): autophagy and beclin 1 regulator 1 [K17985]
* Atxn10 (101697338): ataxin-10 [K19323]
* Bean1 (101706212): protein BEAN1 [K19324]
* Prkcb (101722702): protein kinase C beta [K19662; EC 2.7.11.13]
* Prkcg (101698346): protein kinase C gamma [K19663; EC 2.7.11.13]
* Atg101 (101707182): autophagy related 101 [K19730]
* Vldlr (101709214): very low density lipoprotein receptor [K20053]
* Dab1 (101725273): DAB1, reelin adaptor protein [K20054]
* Cic (101714532): capicua transcriptional repressor [K20225]
* Mcu (101700272): mitochondrial calcium uniporter [K20858]
* Nrbf2 (101712097): nuclear receptor binding factor 2 [K21246]
* Ulk1 (101714353): unc-51 like autophagy activating kinase 1 [K21357; EC 2.7.11.1]
* Oma1 (101723711): OMA1 zinc metallopeptidase [K23010; EC 3.4.24.-]
* Atxn1l (101701688): ataxin-1 [K23616]
* Atxn1 (101710194): ataxin-1 [K23616]
* Atxn2l (101717578): ataxin 2 like [K23625]
* Atxn2 (101726106): ataxin 2 [K23625]
* Fgf14 (101701669): fibroblast growth factor 14 [K23920]
* Sptbn2 (101714181): spectrin beta, non-erythrocytic 2 [K23932]
